Organism: Capsicum baccatum. Proteins placed by automatic annotation (unreviewed entries).

Sub-pathway: phosphatidylethanolamine from CDP-diacylglycerol
Step 1 of 2: CDP-diacylglycerol--serine O-phosphatidyltransferase (EC 2.7.8.8). Genes: CQW23_25088 (A0A2G2VJZ8), CQW23_12354 (A0A2G2WSA9), CQW23_12355 (A0A2G2WSD0)
  a CDP-1,2-diacyl-sn-glycerol + L-serine = a 1,2-diacyl-sn-glycero-3-phospho-L-serine + CMP + H(+) [RHEA:16913]
Step 2 of 2: phosphatidylserine decarboxylase (EC 4.1.1.65). Genes: PSD2 (CQW23_20509, A0A2G2W8U7)
  a 1,2-diacyl-sn-glycero-3-phospho-L-serine + H(+) = a 1,2-diacyl-sn-glycero-3-phosphoethanolamine + CO2 [RHEA:20828]

Sub-pathway: phosphatidylethanolamine from ethanolamine
Step 2 of 3: ethanolamine-phosphate cytidylyltransferase (EC 2.7.7.14). Genes: CQW23_23943 (A0A2G2VTH4), CQW23_16905 (A0A2G2WCP1)
  phosphoethanolamine + CTP + H(+) = CDP-ethanolamine + diphosphate [RHEA:24592]

Not placed at a step:
Other members. Genes: CQW23_14657 (A0A2G2WJZ4)

Pathway: phosphatidylethanolamine biosynthesis (phospholipid metabolism) in Capsicum baccatum.
